L-isoleucine biosynthesis in Thermohalobaculum xanthum

Class: Amino-acid biosynthesis. Proteins placed by automatic annotation (unreviewed entries).

Sub-pathway: 2-oxobutanoate from L-threonine
Step 1 of 1: threonine ammonia-lyase (EC 4.3.1.19). Genes: ilvA (H0I76_08195, A0A8J7SDZ6)
  L-threonine = 2-oxobutanoate + NH4(+) [RHEA:22108]

Sub-pathway: 2-oxobutanoate from pyruvate
Step 1 of 3: (R)-citramalate synthase (EC 2.3.3.21). Genes: H0I76_02000 (A0A8J7M494)
  pyruvate + acetyl-CoA + H2O = (3R)-citramalate + CoA + H(+) [RHEA:19045]

Sub-pathway: L-isoleucine from 2-oxobutanoate
Step 1 of 4: acetolactate synthase (EC 2.2.1.6). Genes: ilvN (H0I76_13385, A0A8J7M9C1), H0I76_13375 (A0A8J7SF40)
  2 pyruvate + H(+) = (2S)-2-acetolactate + CO2 [RHEA:25249]
Step 2 of 4: ketol-acid reductoisomerase (NADP(+)) (EC 1.1.1.86); ketol-acid reductoisomerase [NAD(P)(+)] (EC 1.1.1.383). Genes: ilvC (H0I76_13395, A0A8J7SDP3)
  (2R)-2,3-dihydroxy-3-methylbutanoate + NADP(+) = (2S)-2-acetolactate + NADPH + H(+) [RHEA:22068]
  (2R,3R)-2,3-dihydroxy-3-methylpentanoate + NADP(+) = (S)-2-ethyl-2-hydroxy-3-oxobutanoate + NADPH + H(+) [RHEA:13493]
Step 3 of 4: dihydroxy-acid dehydratase (EC 4.2.1.9). Genes: ilvD (H0I76_02350, A0A8J7M5U4)
  (2R)-2,3-dihydroxy-3-methylbutanoate = 3-methyl-2-oxobutanoate + H2O [RHEA:24809]
  (2R,3R)-2,3-dihydroxy-3-methylpentanoate = (S)-3-methyl-2-oxopentanoate + H2O [RHEA:27694]
Step 4 of 4: branched-chain-amino-acid transaminase (EC 2.6.1.42). Genes: ilvE (H0I76_18860, A0A8J7SGU7)
  L-isoleucine + 2-oxoglutarate = (S)-3-methyl-2-oxopentanoate + L-glutamate [RHEA:24801]
  L-leucine + 2-oxoglutarate = 4-methyl-2-oxopentanoate + L-glutamate [RHEA:18321]
  L-valine + 2-oxoglutarate = 3-methyl-2-oxobutanoate + L-glutamate [RHEA:24813]
